Organism: Brassica oleracea
Source: PlantRegMap
Method: promoter motif matches that lie in conserved elements or pass the FunTFBS conservation filter

Targets with a functional binding site (FunTFBS) (63):
LOC106321027, LOC106342986, LOC106305036, LOC106315323, LOC106296705, LOC106339861, LOC106313849, LOC106313392, LOC106312759, LOC106340231, LOC106333061, LOC106327086, LOC106304244, LOC106293456, LOC106296217, LOC106327188, LOC106322997, LOC106334961, LOC106331196, LOC106299802, LOC106315731, LOC106307877, LOC106310828, LOC106327486, LOC106296338,
LOC106332951, LOC106333910, LOC106334476, LOC106318850, LOC106310928, LOC106303079, LOC106294347, LOC106341679, LOC106298826, LOC106314315, LOC106322640, LOC106292740, LOC106342577, LOC106296824, LOC106326299, LOC106311073, LOC106316469, TRNAG-UCC, LOC106336844, LOC106332177, LOC106319406, LOC106294083, LOC106337237, LOC106313093, LOC106316269,
LOC106324505, LOC106327796, LOC106301829, LOC106304721, LOC106309372, LOC106298871, LOC106323976, LOC106313391, LOC106325914, LOC106307878, LOC106323055, LOC106310241, LOC106304968

Targets with a motif in a conserved element (254):
TRNAF-GAA, LOC106327302, LOC106317320, LOC106338014, LOC106334101, LOC106322878, LOC106335864, LOC106327476, LOC106320312, LOC106329468, LOC106312302, LOC106339226, LOC106313469, LOC106333976, LOC106311729, LOC106324256, LOC106300041, LOC106293774, LOC106343485, LOC106314192, LOC106305336, LOC106320658, LOC106294075, LOC106317908, LOC106339986,
LOC106339400, LOC106297761, LOC106334083, LOC106315321, LOC106298525, LOC106307789, LOC106333022, LOC106309450, LOC106340401, LOC106339264, LOC106335562, LOC106315222, LOC106342121, LOC106339220, LOC106327684, LOC106301563, LOC106344472, LOC106343993, LOC106307129, LOC106343299, LOC106318223, LOC106335389, LOC106326091, LOC106327007, LOC106301599,
LOC106324870, LOC106330387, LOC106310787, LOC106312515, LOC106301111, LOC106326356, LOC106311937, LOC106309919, LOC106332699, LOC106331114, LOC106308755, LOC106303832, LOC106342347, LOC106294411, LOC106326360, LOC106312728, LOC106306174, LOC106331269, LOC106297956, LOC106327167, LOC106326081, LOC106307551, LOC106304582, LOC106326112, LOC106329470,
LOC106321126, LOC106295211, LOC106333846, LOC106330855, LOC106332077, LOC106329854, LOC106340924, LOC106313913, LOC106314557, LOC106299316, LOC106298834, LOC106300810, LOC106343664, LOC106339105, LOC106318924, LOC106333779, LOC106303621, LOC106340580, LOC106317823, LOC106322418, LOC106344119, LOC106324694, LOC106307203, LOC106310807, LOC106327648,
TRNAP-UGG, LOC106297924, LOC106318460, LOC106299867, LOC106311053, LOC106325655, LOC106325435, LOC106320967, LOC106343903, LOC106332935, LOC106307043, LOC106333174, LOC106306743, LOC106339361, LOC106318771, LOC106326454, LOC106344982, LOC106319367, LOC106300355, LOC106315647, LOC106334846, LOC106319759, LOC106319653, LOC106317144, LOC106341920,
LOC106326387, LOC106325174, LOC106327440, LOC106326759, LOC106303288, LOC106295387, LOC106332578, LOC106308437, LOC106340358, LOC106304485, LOC106344279, LOC106305637, LOC106314072, LOC106335742, LOC106300777, LOC106295323, LOC106312596, LOC106296009, LOC106306684, LOC106338564, LOC106331432, LOC106325568, LOC106327487, LOC106317629, LOC106309455,
LOC106310667, LOC106333662, LOC106310487, TRNAA-AGC, LOC106302530, LOC106312951, LOC106305341, LOC106343017, LOC106332289, LOC106314699, LOC106339058, LOC106342310, LOC106295619, LOC106307471, LOC106332148, LOC106293528, LOC106330623, LOC106341047, LOC106331238, LOC106329337, LOC106306687, LOC106298217, LOC106325872, LOC106307005, LOC106340235,
LOC106319053, LOC106312222, LOC106339967, LOC106306504, LOC106300894, LOC106327090, LOC106335960, LOC106344551, LOC106333831, LOC106342492, LOC106323836, LOC106320914, LOC106343286, LOC106338723, LOC106304499, LOC106313487, LOC106301901, LOC106322762, LOC106343709, LOC106318230, LOC106309011, LOC106310028, LOC106312406, LOC106322979, LOC106301116,
LOC106323549, LOC106333544, LOC106316387, LOC106328641, LOC106306414, LOC106332184, LOC106310477, LOC106310366, LOC106299165, LOC106298521, LOC106335768, LOC106341911, LOC106329363, LOC106316911, LOC106318283, LOC106307853, LOC106325466, LOC106336828, LOC106295446, LOC106299910, LOC106328291, LOC106304903, LOC106293808, LOC106326443, LOC106318062,
LOC106294873, LOC106300963, LOC106325542, LOC106325407, LOC106300543, LOC106325321, LOC106330117, LOC106310022, LOC106325402, LOC106295294, LOC106292336, LOC106306017, LOC106328014, LOC106333761, LOC106335973, LOC106321015, LOC106343097, LOC106343717, LOC106329491, LOC106344285, LOC106343575, LOC106334544, LOC106330044, LOC106344949, LOC106342852,
LOC106320105, LOC106334261, LOC106311853, LOC106309312

Regulon: LOC106333936 targets
Product: WRKY transcription factor 55-like
